Cyanoamino acid metabolism - Rickettsia conorii
KEGG pathway rco00460
Organism: Rickettsia conorii (Prokaryotes > Bacteria > Alphaproteobacteria > Rickettsia)
Derived from the reference map by orthology, which does not show that the pathway is active here.
Class: Metabolism > Metabolism of other amino acids

## Reactions
- Dhurrin => (S)-4-Hydroxymandelonitrile. Dhurrin + H2O <=> (S)-4-Hydroxymandelonitrile + beta-D-Glucose (R10035, EC 3.2.1.21). Catalysed by beta-glucosidase: RC1086.
- Glycine <=> L-Serine. 5,10-Methylenetetrahydrofolate + Glycine + H2O <=> Tetrahydrofolate + L-Serine (R00945, EC 2.1.2.1). Catalysed by glycine hydroxymethyltransferase: glyA (RC1146).
- Prunasin => Mandelonitrile. Prunasin + H2O <=> Mandelonitrile + D-Glucose (R02558, EC 3.2.1.21). Catalysed by beta-glucosidase: RC1086.
- Amygdalin => Prunasin. Prunasin + D-Glucose <=> Amygdalin + H2O (R02985, EC 3.2.1.21). Catalysed by beta-glucosidase: RC1086.
- Lotaustralin => (2R)-2-Hydroxy-2-methylbutanenitrile. Lotaustralin + H2O <=> (2R)-2-Hydroxy-2-methylbutanenitrile + beta-D-Glucose (R10039, EC 3.2.1.21). Catalysed by beta-glucosidase: RC1086.
- Linamarin => Acetone cyanohydrin. Linamarin + H2O <=> Acetone cyanohydrin + beta-D-Glucose (R10040, EC 3.2.1.21). Catalysed by beta-glucosidase: RC1086.
